Pathway: Valine, leucine and isoleucine biosynthesis - Exiguobacterium sp. U13-1
KEGG pathway exu00290
Organism: Exiguobacterium sp. U13-1 (Prokaryotes > Bacteria > Bacilli > Exiguobacterium)
Projected from a reference pathway through KEGG orthologs, so not all of it need apply to this organism.
Class: Metabolism > Amino acid metabolism

[Reactions]
* Pyruvate => (S)-2-Acetolactate. (S)-2-Acetolactate + CO2 <=> 2 Pyruvate (R00226, EC 2.2.1.6). Catalysed by acetolactate synthase I/II/III large subunit: ESP131_03785, ESP131_14610.
* 3-Methyl-2-oxobutanoic acid => L-Valine. L-Valine + 2-Oxoglutarate <=> 3-Methyl-2-oxobutanoic acid + L-Glutamate (R01214, EC 2.6.1.42). Catalysed by branched-chain amino acid aminotransferase: ESP131_05015.
* 2-Oxobutanoate => (S)-2-Aceto-2-hydroxybutanoate. Pyruvate + 2-Oxobutanoate <=> (S)-2-Aceto-2-hydroxybutanoate + CO2 (R08648, EC 2.2.1.6). Catalysed by acetolactate synthase I/II/III large subunit: ESP131_03785, ESP131_14610.
* (S)-3-Methyl-2-oxopentanoic acid => L-Isoleucine. L-Isoleucine + 2-Oxoglutarate <=> (S)-3-Methyl-2-oxopentanoic acid + L-Glutamate (R02199, EC 2.6.1.42). Catalysed by branched-chain amino acid aminotransferase: ESP131_05015.
* 3-Methyl-2-oxobutanoic acid => L-Valine. L-Valine + H2O + NAD+ <=> 3-Methyl-2-oxobutanoic acid + Ammonia + NADH + H+ (R01434, EC 1.4.1.9). Catalysed by leucine dehydrogenase: ESP131_07200.
* (S)-3-Methyl-2-oxopentanoic acid => L-Isoleucine. L-Isoleucine + NAD+ + H2O <=> (S)-3-Methyl-2-oxopentanoic acid + Ammonia + NADH + H+ (R02196, EC 1.4.1.9). Catalysed by leucine dehydrogenase: ESP131_07200.
* L-Leucine <=> 4-Methyl-2-oxopentanoate. L-Leucine + H2O + NAD+ <=> 4-Methyl-2-oxopentanoate + Ammonia + NADH + H+ (R01088, EC 1.4.1.9). Catalysed by leucine dehydrogenase: ESP131_07200.
* L-Leucine <=> 4-Methyl-2-oxopentanoate. L-Leucine + 2-Oxoglutarate <=> 4-Methyl-2-oxopentanoate + L-Glutamate (R01090, EC 2.6.1.42). Catalysed by branched-chain amino acid aminotransferase: ESP131_05015.
